Glycosphingolipid biosynthesis - lacto and neolacto series - Rattus norvegicus (rat)
KEGG pathway rno00601
Organism: Rattus norvegicus (rat) (Eukaryotes > Animals > Mammals > Rodents)
Projected from a reference pathway through KEGG orthologs, so not all of it need apply to this organism.
Class: Metabolism > Glycan biosynthesis and metabolism

[Glycosphingolipid biosynthesis, lacto-series, LacCer => Lc4Cer (module M00070, complete in this genome)]
Step 1: Lactosylceramide => Lc3Cer. UDP-N-acetyl-D-glucosamine + Lactosylceramide <=> UDP + Lc3Cer (R05971, EC 2.4.1.206). Catalysed by beta-1,3-N-acetylglucosaminyltransferase 5: B3gnt5 (116740).
Step 2: Lc3Cer => Lc4Cer. UDP-D-galactose + Lc3Cer <=> UDP + Lc4Cer (R06006, EC 2.4.1.86). Catalysed by beta-1,3-galactosyltransferase 5: B3galt5 (288161); beta-1,3-galactosyltransferase 1: B3galt1 (366064); beta-1,3-galactosyltransferase 2: B3galt2 (686081).

[Further reactions]
- Lc3Cer => Paragloboside. UDP-D-galactose + Lc3Cer <=> UDP + Paragloboside (R05977, EC 2.4.1.275, 2.4.1.-). Catalysed by beta-1,4-galactosyltransferase 1: B4galt1 (24390); beta-1,4-galactosyltransferase 2: B4galt2 (313536); beta-1,4-galactosyltransferase 3: B4galt3 (494342); beta-1,4-galactosyltransferase 4: B4galt4 (303923).
- Lc4Cer => 3'-isoLM1. CMP-N-acetylneuraminate + Lc4Cer <=> CMP + 3'-isoLM1 (R06153, EC 2.4.3.6). Catalysed by N-acetyllactosaminide alpha-2,3-sialyltransferase (sialyltransferase 6): St3gal3 (64445); beta-galactoside alpha-2,3-sialyltransferase (sialyltransferase 4C): St3gal4 (363040).
- Lc4Cer => IV2Fuc-Lc4Cer. GDP-L-fucose + Lc4Cer <=> GDP + IV2Fuc-Lc4Cer (R06156, EC 2.4.1.69). Catalysed by galactoside 2-L-fucosyltransferase 1/2: Sec1 (308586), Fut2 (58924), Fut1 (81919).
- IV2Fuc-Lc4Cer => Type IA glycolipid. UDP-N-acetyl-D-galactosamine + IV2Fuc-Lc4Cer <=> UDP + Type IA glycolipid (R06167, EC 2.4.1.40). Catalysed by histo-blood group ABO system transferase: Abo (100301568), Abo2 (296504), Abo3 (65270).
- IV2Fuc-Lc4Cer => Type IB glycolipid. UDP-D-galactose + IV2Fuc-Lc4Cer <=> UDP + Type IB glycolipid (R06168, EC 2.4.1.37). Catalysed by histo-blood group ABO system transferase: Abo, Abo2, Abo3.
- Lc4Cer => (Gal)3 (Glc)1 (GlcNAc)1 (Cer)1. UDP-D-galactose + Lc4Cer <=> UDP + G00038 (R06169, EC 2.4.1.87). Catalysed by N-acetyllactosaminide 3-alpha-galactosyltransferase: Ggta1 (246766).
- (Gal)3 (Glc)1 (GlcNAc)1 (Cer)1 => Type IB glycolipid. GDP-L-fucose + G00038 <=> GDP + Type IB glycolipid (R06170, EC 2.4.1.69). Catalysed by galactoside 2-L-fucosyltransferase 1/2: Sec1, Fut2, Fut1.
- Paragloboside => nLc5Cer. UDP-N-acetyl-D-glucosamine + Paragloboside <=> UDP + nLc5Cer (R05975, EC 2.4.1.149). Catalysed by N-acetyllactosaminide beta-1,3-N-acetylglucosaminyltransferase: B3gnt2 (305571); beta-1,3-N-acetylglucosaminyltransferase 3: B3gnt3 (290638); beta-1,3-N-acetylglucosaminyltransferase 4: B3gnt4 (288752).
- nLc5Cer => nLc6Cer. UDP-D-galactose + nLc5Cer <=> UDP + nLc6Cer (R06033, EC 2.4.1.-). Catalysed by beta-1,4-galactosyltransferase 1: B4galt1; beta-1,4-galactosyltransferase 3: B4galt3; beta-1,4-galactosyltransferase 4: B4galt4.
- nLc6Cer => nLc7Cer. UDP-N-acetyl-D-glucosamine + nLc6Cer <=> UDP + nLc7Cer (R05974, EC 2.4.1.149). Catalysed by N-acetyllactosaminide beta-1,3-N-acetylglucosaminyltransferase: B3gnt2; beta-1,3-N-acetylglucosaminyltransferase 3: B3gnt3.
- nLc6Cer => VI2Fuc-nLc6. GDP-L-fucose + nLc6Cer <=> GDP + VI2Fuc-nLc6 (R06035, EC 2.4.1.69). Catalysed by galactoside 2-L-fucosyltransferase 1/2: Sec1, Fut2, Fut1.
- VI2Fuc-nLc6 => (Gal)3 (Glc)1 (GlcNAc)2 (LFuc)2 (Cer)1. GDP-L-fucose + VI2Fuc-nLc6 <=> GDP + G00081 (R06076, EC 2.4.1.152). Catalysed by 4-galactosyl-N-acetylglucosaminide 3-alpha-L-fucosyltransferase: Fut9 (84597); galactoside alpha-1,3-fucosyltransferase 4: Fut4 (60670).
- (Gal)3 (Glc)1 (GlcNAc)2 (LFuc)2 (Cer)1 => Trifucosyl Lewis y. GDP-L-fucose + G00081 <=> GDP + Trifucosyl Lewis y (R06227, EC 2.4.1.152, 2.4.1.-). Catalysed by 4-galactosyl-N-acetylglucosaminide 3-alpha-L-fucosyltransferase: Fut9; galactoside alpha-1,3-fucosyltransferase 4: Fut4.
- VI2Fuc-nLc6 => (Gal)4 (Glc)1 (GlcNAc)2 (LFuc)1 (Cer)1. UDP-D-galactose + VI2Fuc-nLc6 <=> UDP + G00083 (R06190, EC 2.4.1.37). Catalysed by histo-blood group ABO system transferase: Abo, Abo2, Abo3.
- VI2Fuc-nLc6 => (Gal)3 (GalNAc)1 (Glc)1 (GlcNAc)2 (LFuc)1 (Cer)1. UDP-N-acetyl-D-galactosamine + VI2Fuc-nLc6 <=> UDP + G00072 (R06193, EC 2.4.1.40). Catalysed by histo-blood group ABO system transferase: Abo, Abo2, Abo3.
- nLc6Cer => VI3NeuAc-nLc6Cer. CMP-N-acetylneuraminate + nLc6Cer <=> CMP + VI3NeuAc-nLc6Cer (R06037, EC 2.4.3.6). Catalysed by N-acetyllactosaminide alpha-2,3-sialyltransferase (sialyltransferase 10): St3gal6 (304023).
- nLc6Cer => V3Fuc-nLc6Cer. GDP-L-fucose + nLc6Cer <=> GDP + V3Fuc-nLc6Cer (R06038, EC 2.4.1.152, 2.4.1.-). Catalysed by 4-galactosyl-N-acetylglucosaminide 3-alpha-L-fucosyltransferase: Fut9; galactoside alpha-1,3-fucosyltransferase 4: Fut4.
- V3Fuc-nLc6Cer => V3Fuc,III3Fuc-nLc6Cer. GDP-L-fucose + V3Fuc-nLc6Cer <=> GDP + V3Fuc,III3Fuc-nLc6Cer (R06221, EC 2.4.1.152, 2.4.1.-). Catalysed by 4-galactosyl-N-acetylglucosaminide 3-alpha-L-fucosyltransferase: Fut9; galactoside alpha-1,3-fucosyltransferase 4: Fut4.
- nLc6Cer => (Gal)3 (Glc)1 (GlcNAc)3 (Cer)1. UDP-N-acetyl-D-glucosamine + nLc6Cer <=> UDP + G00077 (R06189, EC 2.4.1.150). Catalysed by N-acetyllactosaminide beta-1,6-N-acetylglucosaminyltransferase: Gcnt2 (306860).
- nLc6Cer => III3Fuc-nLc6Cer. GDP-L-fucose + nLc6Cer <=> GDP + III3Fuc-nLc6Cer (R06230, EC 2.4.1.152, 2.4.1.-). Catalysed by 4-galactosyl-N-acetylglucosaminide 3-alpha-L-fucosyltransferase: Fut9; galactoside alpha-1,3-fucosyltransferase 4: Fut4.
- Paragloboside => IV3Gala-nLc4-Cer. UDP-D-galactose + Paragloboside <=> UDP + IV3Gala-nLc4-Cer (R05978, EC 2.4.1.87). Catalysed by N-acetyllactosaminide 3-alpha-galactosyltransferase: Ggta1.
- IV3Gala-nLc4-Cer => Type II B antigen. GDP-L-fucose + IV3Gala-nLc4-Cer <=> GDP + Type II B antigen (R06027, EC 2.4.1.-). Catalysed by galactoside 2-L-fucosyltransferase 1/2: Sec1, Fut2, Fut1.
- Paragloboside => IV2Fuc-nLc4Cer. GDP-L-fucose + Paragloboside <=> GDP + IV2Fuc-nLc4Cer (R06024, EC 2.4.1.69). Catalysed by galactoside 2-L-fucosyltransferase 1/2: Sec1, Fut2, Fut1.
- IV2Fuc-nLc4Cer => Type II B antigen. UDP-D-galactose + IV2Fuc-nLc4Cer <=> UDP + Type II B antigen (R06029, EC 2.4.1.37). Catalysed by histo-blood group ABO system transferase: Abo, Abo2, Abo3.
- IV2Fuc-nLc4Cer => III3,IV2Fuc-nLc4Cer. GDP-L-fucose + IV2Fuc-nLc4Cer <=> GDP + III3,IV2Fuc-nLc4Cer (R06095, EC 2.4.1.152, 2.4.1.-). Catalysed by 4-galactosyl-N-acetylglucosaminide 3-alpha-L-fucosyltransferase: Fut9; galactoside alpha-1,3-fucosyltransferase 4: Fut4.
- IV2Fuc-nLc4Cer => Type II A antigen. UDP-N-acetyl-D-galactosamine + IV2Fuc-nLc4Cer <=> UDP + Type II A antigen (R06187, EC 2.4.1.40). Catalysed by histo-blood group ABO system transferase: Abo, Abo2, Abo3.
- Paragloboside => III3Fuc-nLc4Cer. GDP-L-fucose + Paragloboside <=> GDP + III3Fuc-nLc4Cer (R06025, EC 2.4.1.152, 2.4.1.-). Catalysed by 4-galactosyl-N-acetylglucosaminide 3-alpha-L-fucosyltransferase: Fut9; galactoside alpha-1,3-fucosyltransferase 4: Fut4.
- Paragloboside => Sialyl-3-paragloboside. CMP-N-acetylneuraminate + Paragloboside <=> CMP + Sialyl-3-paragloboside (R06026, EC 2.4.3.6). Catalysed by N-acetyllactosaminide alpha-2,3-sialyltransferase (sialyltransferase 10): St3gal6.
- Sialyl-3-paragloboside => 3',8'-LD1. CMP-N-acetylneuraminate + Sialyl-3-paragloboside <=> CMP + 3',8'-LD1 (R06032, EC 2.4.3.8). Catalysed by alpha-N-acetylneuraminate alpha-2,8-sialyltransferase (sialyltransferase 8A): St8sia1 (25280).
- Sialyl-3-paragloboside => IV3NeuAc,III3Fuc-nLc4Cer. GDP-L-fucose + Sialyl-3-paragloboside <=> GDP + IV3NeuAc,III3Fuc-nLc4Cer (R06075, EC 2.4.1.-). Catalysed by galactoside alpha-1,3-fucosyltransferase 4: Fut4; galactoside alpha-1,3-fucosyltransferase 7: Fut7 (296564).
- Sialyl-3-paragloboside => IV4GalNAcb-SPG ganglioside. Sialyl-3-paragloboside + UDP-N-acetyl-D-galactosamine <=> IV4GalNAcb-SPG ganglioside + UDP (R13169, EC 2.4.1.165). Catalysed by beta-1,4-N-acetylgalactosaminyltransferase 2: B4galnt2 (688155).
- Paragloboside => IV4Gala-nLc4-Cer. UDP-D-galactose + Paragloboside <=> UDP + IV4Gala-nLc4-Cer (R11375, EC 2.4.1.228). Catalysed by lactosylceramide 4-alpha-galactosyltransferase: A4galt (63888).
- Paragloboside => PX2. UDP-N-acetyl-D-galactosamine + Paragloboside <=> UDP + PX2 (R11378, EC 2.4.1.79). Catalysed by galactosylgalactosylglucosylceramide beta-D-acetylgalactosaminyltransferase: B3galnt1 (310508).
- Gal-TypeIIA glycolipid => Type IIIH glycolipid. GDP-L-fucose + Gal-TypeIIA glycolipid <=> GDP + Type IIIH glycolipid (R06031, EC 2.4.1.69). Catalysed by galactoside 2-L-fucosyltransferase 1/2: Sec1, Fut2, Fut1.
- Type IIIH glycolipid => Type IIIA glycolipid. UDP-N-acetyl-D-galactosamine + Type IIIH glycolipid <=> UDP + Type IIIA glycolipid (R06197, EC 2.4.1.40). Catalysed by histo-blood group ABO system transferase: Abo, Abo2, Abo3.
- nLc8Cer => (Gal)4 (Glc)1 (GlcNAc)3 (LFuc)1 (Cer)1. GDP-L-fucose + nLc8Cer <=> GDP + G00084 (R06039, EC 2.4.1.152, 2.4.1.-). Catalysed by 4-galactosyl-N-acetylglucosaminide 3-alpha-L-fucosyltransferase: Fut9; galactoside alpha-1,3-fucosyltransferase 4: Fut4.
- (Gal)4 (Glc)1 (GlcNAc)3 (LFuc)1 (Cer)1 => (Gal)4 (Glc)1 (GlcNAc)3 (LFuc)2 (Cer)1. GDP-L-fucose + G00084 <=> GDP + G00085 (R06222, EC 2.4.1.152, 2.4.1.-). Catalysed by 4-galactosyl-N-acetylglucosaminide 3-alpha-L-fucosyltransferase: Fut9; galactoside alpha-1,3-fucosyltransferase 4: Fut4.
- (Gal)4 (Glc)1 (GlcNAc)3 (LFuc)2 (Cer)1 => (Gal)4 (Glc)1 (GlcNAc)3 (LFuc)3 (Cer)1. GDP-L-fucose + G00085 <=> GDP + G00086 (R06224, EC 2.4.1.152, 2.4.1.-). Catalysed by 4-galactosyl-N-acetylglucosaminide 3-alpha-L-fucosyltransferase: Fut9; galactoside alpha-1,3-fucosyltransferase 4: Fut4.
- (Gal)4 (GalNAc)1 (Glc)1 (GlcNAc)2 (LFuc)1 (Cer)1 => (Gal)4 (GalNAc)1 (Glc)1 (GlcNAc)2 (LFuc)2 (Cer)1. GDP-L-fucose + G00073 <=> GDP + G00074 (R06041, EC 2.4.1.69). Catalysed by galactoside 2-L-fucosyltransferase 1/2: Sec1, Fut2, Fut1.
- (Gal)4 (GalNAc)1 (Glc)1 (GlcNAc)2 (LFuc)2 (Cer)1 => Type IIIAb. UDP-N-acetyl-D-galactosamine + G00074 <=> UDP + Type IIIAb (R06191, EC 2.4.1.40). Catalysed by histo-blood group ABO system transferase: Abo, Abo2, Abo3.
- GDP-L-fucose + iso-nLc8Cer <=> GDP + Monofucosyllactoisooctaosylceramide (R06085, EC 2.4.1.69). Catalysed by galactoside 2-L-fucosyltransferase 1/2: Sec1, Fut2, Fut1.
- GDP-L-fucose + Monofucosyllactoisooctaosylceramide <=> GDP + G00079 (R06086, EC 2.4.1.69). Catalysed by galactoside 2-L-fucosyltransferase 1/2: Sec1, Fut2, Fut1.
- GDP-L-fucose + iso-nLc8Cer <=> GDP + Monofucosyllactoisooctaosylceramide (R06089, EC 2.4.1.69). Catalysed by galactoside 2-L-fucosyltransferase 1/2: Sec1, Fut2, Fut1.
- GDP-L-fucose + Monofucosyllactoisooctaosylceramide <=> GDP + G00079 (R06090, EC 2.4.1.69). Catalysed by galactoside 2-L-fucosyltransferase 1/2: Sec1, Fut2, Fut1.

[Compounds on the reference map, across all species]
Lc3Cer; Lc4Cer; (Gal)3 (Glc)1 (GlcNAc)1 (Cer)1; Type IB glycolipid; BLeb glycolipid; Type IA glycolipid; ALeb glycolipid; IV2Fuc-Lc4Cer; IV2Fuc,III4Fuc-Lc4Cer; Fuc-Lc4Cer; 3'-isoLM1; Fuc-3'-isoLM1; Paragloboside; IV3Gala-nLc4-Cer; Type II B antigen; Type II A antigen; IV2Fuc-nLc4Cer; III3,IV2Fuc-nLc4Cer; Gal-TypeIIA glycolipid; Type IIIH glycolipid; Type IIIA glycolipid; III3Fuc-nLc4Cer; Sialyl-6-paragloboside; Sialyl-3-paragloboside; IV3NeuAc,III3Fuc-nLc4Cer; 3',8'-LD1; nLc5Cer; nLc6Cer; nLc7Cer; nLc8Cer; VI2Fuc-nLc6; (Gal)3 (GalNAc)1 (Glc)1 (GlcNAc)2 (LFuc)1 (Cer)1; (Gal)4 (GalNAc)1 (Glc)1 (GlcNAc)2 (LFuc)1 (Cer)1; (Gal)4 (GalNAc)1 (Glc)1 (GlcNAc)2 (LFuc)2 (Cer)1; Type IIIAb; III3Fuc-nLc6Cer; (Gal)3 (Glc)1 (GlcNAc)3 (Cer)1; iso-nLc8Cer; (Gal)4 (Glc)1 (GlcNAc)3 (LFuc)2 (Cer)1; (Gal)6 (Glc)1 (GlcNAc)3 (LFuc)2 (Cer)1; (Gal)3 (Glc)1 (GlcNAc)2 (LFuc)2 (Cer)1; Trifucosyl Lewis y; (Gal)4 (Glc)1 (GlcNAc)2 (LFuc)1 (Cer)1; (Gal)4 (Glc)1 (GlcNAc)3 (LFuc)1 (Cer)1; (Gal)4 (Glc)1 (GlcNAc)3 (LFuc)2 (Cer)1; (Gal)4 (Glc)1 (GlcNAc)3 (LFuc)3 (Cer)1; VI6NeuAc-nLc6Cer; VI3NeuAc-nLc6Cer; V3Fuc-nLc6Cer; V3Fuc,III3Fuc-nLc6Cer; (Gal)3 (Glc)1 (GlcNAc)2 (LFuc)1 (Neu5Ac)1 (Cer)1; Lactosylceramide; IV4Gala-nLc4-Cer; III3,IV2Fuca,IV3GalNAca-nLc4-Cer; IV4GalNAcb-SPG ganglioside; PX2; III3,IV2Fuca,IV3Gala-nLc4-Cer

[Modules complete in this genome]
- Glycosphingolipid biosynthesis, lacto-series, LacCer => Lc4Cer (M00070)
- Glycosphingolipid biosynthesis, neolacto-series, LacCer => nLc4Cer (M00071)

[Related pathways]
- Sphingolipid metabolism
